A KEGG organism pathway
Organism: Sulfurovum lithotrophicum (Prokaryotes > Bacteria > Campylobacterota > Sulfurovum)
Projected from a reference pathway through KEGG orthologs, so not all of it need apply to this organism.

## Reaction sequence 1
Step 1: D-Glucose 1-phosphate => dTDP-glucose. dTTP + D-Glucose 1-phosphate <=> Diphosphate + dTDP-glucose (R02328, EC 2.7.7.24). Catalysed by glucose-1-phosphate thymidylyltransferase: YH65_01475.
Step 2: dTDP-glucose => dTDP-4-oxo-6-deoxy-D-glucose. dTDP-glucose <=> dTDP-4-oxo-6-deoxy-D-glucose + H2O (R06513, EC 4.2.1.46). Catalysed by dTDP-glucose 4,6-dehydratase: YH65_01490.
Step 3: dTDP-4-oxo-6-deoxy-D-glucose <=> dTDP-4-dehydro-beta-L-rhamnose (R06514, EC 5.1.3.13). Catalysed by dTDP-4-dehydrorhamnose 3,5-epimerase: YH65_01480.
Step 4: dTDP-4-dehydro-beta-L-rhamnose => dTDP-L-rhamnose. dTDP-L-rhamnose + NADP+ <=> dTDP-4-dehydro-beta-L-rhamnose + NADPH + H+ (R02777, EC 1.1.1.133). Catalysed by dTDP-4-dehydrorhamnose reductase: YH65_01485.

## Further reactions
  D-Glucose 1-phosphate <=> D-Glucose 6-phosphate (R08639, EC 5.4.2.2). Catalysed by phosphomannomutase / phosphoglucomutase: YH65_02400.
  1D-myo-Inositol 3-phosphate => myo-Inositol. 1D-myo-Inositol 3-phosphate + H2O <=> myo-Inositol + Orthophosphate (R01187, EC 3.1.3.25). Catalysed by myo-inositol-1(or 4)-monophosphatase: YH65_07415.

Name of this pathway: Streptomycin biosynthesis - Sulfurovum lithotrophicum
KEGG pathway slh00521
Class: Metabolism > Biosynthesis of other secondary metabolites

## Modules complete in this genome
  dTDP-L-Rha biosynthesis, Glc-1P => dTDP-L-Rha (M00793)
